EMBL GEMs Sporomusa acidovorans Mol: Histidine metabolism
Organism: Sporomusa acidovorans Mol
15 reactions and 15 genes.
The model file names no subsystems; reactions are grouped by the subsystem or pathway that their identifiers have in BiGG, VMH, KEGG or MetaCyc, so a group may be only a fragment of its pathway.

1. Allantoate amidinohydrolase  reversible, EC 3.5.3.4
   Allantoate + H2O ⇌ (-)-Ureidoglycolate + Urea  (cytosol)

2. N-Formyl-L-glutamate amidohydrolase, EC 3.5.1.68
   H2O + N-Formyl-L-glutamate → Formate + L-Glutamate + 2 H+  (cytosol)

3. Histidinol-phosphate transaminase, EC 2.6.1.9
   L-Glutamate + 3-(Imidazol-4-yl)-2-oxopropyl phosphate → 2-Oxoglutarate + L-Histidinol phosphate  (cytosol)
   Genes: WP_093796392.1

4. Histidinol-phosphatase, EC 3.1.3.15
   H2O + L-Histidinol phosphate → L-Histidinol + Phosphate  (cytosol)
   Genes: WP_093794722.1

5. Histidinol dehydrogenase, EC 1.1.1.23
   H2O + L-Histidinol + 2 NAD+ → 3 H+ + L-Histidine + 2 NADH  (cytosol)
   Genes: WP_093796393.1

6. Histidase r, EC 4.3.1.3
   L-Histidine → Ammonium + Urocanate  (cytosol)
   Genes: WP_093793207.1 or WP_093793215.1

7. Urocanase, EC 4.2.1.49
   H2O + Urocanate → 4-Imidazolone-5-propanoate  (cytosol)
   Genes: WP_093793216.1

8. Imidazolonepropionase, EC 3.5.2.7
   H2O + 4-Imidazolone-5-propanoate → H+ + N-Formimidoyl-L-glutamate  (cytosol)
   Genes: WP_093793217.1

9. Formimidoylglutamase, EC 3.5.3.8
   H+ + H2O + N-Formimidoyl-L-glutamate → L-Glutamate + Formamide  (cytosol)
   Genes: WP_093793220.1

10. 1-(5-phosphoribosyl)-5-[(5-phosphoribosylamino)methylideneamino)imidazole-4-carboxamide isomerase, EC 5.3.1.16
   1-(5-Phosphoribosyl)-5-[(5-phosphoribosylamino)methylideneamino]imidazole-4-carboxamide ⇌ 5-[(5-phospho-1-deoxyribulos-1-ylamino)methylideneamino]-1-(5-phosphoribosyl)imidazole-4-carboxamide  (cytosol)
   Genes: WP_093796389.1

11. Imidazole-glycerol-3-phosphate synthase, EC 4.1.3.-
   L-Glutamine + 5-[(5-phospho-1-deoxyribulos-1-ylamino)methylideneamino]-1-(5-phosphoribosyl)imidazole-4-carboxamide → 5-Amino-1-(5-Phospho-D-ribosyl)imidazole-4-carboxamide + D-erythro-1-(Imidazol-4-yl)glycerol 3-phosphate + L-Glutamate + H+  (cytosol)
   Genes: WP_093796388.1 or WP_093796390.1 or (WP_093796388.1 and WP_093796390.1)

12. Imidazoleglycerol-phosphate dehydratase, EC 4.2.1.19
   D-erythro-1-(Imidazol-4-yl)glycerol 3-phosphate → H2O + 3-(Imidazol-4-yl)-2-oxopropyl phosphate  (cytosol)
   Genes: WP_093796391.1

13. Phosphoribosylpyrophosphate synthetase, EC 2.7.6.1
   ATP + Alpha-D-Ribose 5-phosphate ⇌ AMP + H+ + 5-Phospho-alpha-D-ribose 1-diphosphate  (cytosol)
   Genes: WP_093793833.1

14. ATP phosphoribosyltransferase, EC 2.4.2.17
   ATP + 5-Phospho-alpha-D-ribose 1-diphosphate → Diphosphate + 1-(5-Phosphoribosyl)-ATP  (cytosol)
   Genes: WP_093796394.1

15. Phosphoribosyl-ATP pyrophosphatase, EC 3.6.1.31
   H2O + 1-(5-Phosphoribosyl)-ATP → H+ + Diphosphate + 1-(5-Phosphoribosyl)-AMP  (cytosol)
   Genes: WP_093796387.1

Genes: WP_093796394.1, WP_093793220.1, WP_093793207.1, WP_093793215.1, WP_093796393.1, WP_093794722.1, WP_093796392.1, WP_093796388.1, WP_093796390.1, WP_093796391.1, WP_093793217.1, WP_093796387.1, WP_093796389.1, WP_093793833.1, WP_093793216.1